MapMan bin: Protein biosynthesis > ribosome biogenesis > rRNA biosynthesis > post-transcriptional rRNA modification > methylation > rRNA adenosine dimethylase (DIM1A)
Species: Aegilops tauschii
Database: MapMan bin assignment (PLAZA 5.0)
Identifier: 17.1.1.2.1.1
Parent bin: Protein biosynthesis > ribosome biogenesis > rRNA biosynthesis > post-transcriptional rRNA modification > methylation

Genes assigned to this bin (1):
- AET5Gv20678400
